Protein lipoylation via endogenous pathway in Methylophaga frappieri

Class: Protein modification. Proteins placed by automatic annotation (unreviewed entries).

Sub-pathway: protein N(6)-(lipoyl)lysine from octanoyl-[acyl-carrier-protein]
Step 1 of 2: lipoyl(octanoyl) transferase (EC 2.3.1.181). Genes: lipB (Q7C_1168, I1YHD0)
  octanoyl-[ACP] + L-lysyl-[protein] = N(6)-octanoyl-L-lysyl-[protein] + holo-[ACP] + H(+) [RHEA:17665]
Step 2 of 2: lipoyl synthase (EC 2.8.1.8). Genes: lipA (Q7C_1167, I1YHC9)
  [[Fe-S] cluster scaffold protein carrying a second [4Fe-4S](2+) cluster] + N(6)-octanoyl-L-lysyl-[protein] + 2 oxidized [2Fe-2S]-[ferredoxin] + 2 S-adenosyl-L-methionine + 4 H(+) = [[Fe-S] cluster scaffold protein] + N(6)-[(R)-dihydrolipoyl]-L-lysyl-[protein] + 4 Fe(3+) + 2 hydrogen sulfide + 2 5'-deoxyadenosine + 2 L-methionine + 2 reduced [2Fe-2S]-[ferredoxin] [RHEA:16585]
